# RNA processing > pre-mRNA splicing > spliceosome-associated non-snRNP MOS4-associated complex (MAC) > associated components > component MAC5

Organism: Lupinus albus
Source: MapMan bin assignment (PLAZA 5.0)

Genes assigned to this bin (3):
- Lalb_Chr02g0153531
- Lalb_Chr21g0314561
- Lalb_Chr06g0171271

Identifier: 16.2.5.2.1
Parent bin: RNA processing > pre-mRNA splicing > spliceosome-associated non-snRNP MOS4-associated complex (MAC) > associated components
